# Photosynthesis - Hordeum vulgare subsp. vulgare (domesticated barley)
KEGG pathway hvg00195
Organism: Hordeum vulgare subsp. vulgare (domesticated barley) (Eukaryotes > Plants > Monocots > Grass family)
Derived from the reference map by orthology, which does not show that the pathway is active here.
Class: Metabolism > Energy metabolism

[Reactions]
* Plastoquinol + Oxidized plastocyanin => Plastoquinone + Reduced plastocyanin. Plastoquinol + 2 Oxidized plastocyanin + 2 H+ <=> Plastoquinone + 2 Reduced plastocyanin + 4 H+ (R03817, EC 7.1.1.6). Catalysed by cytochrome b6-f complex iron-sulfur subunit: 123425725.
* Reduced plastocyanin + Oxidized ferredoxin => Oxidized plastocyanin + Reduced ferredoxin. Reduced plastocyanin + Oxidized ferredoxin + hn <=> Oxidized plastocyanin + Reduced ferredoxin (R09542, EC 1.97.1.12). Catalysed by photosystem I iron-sulfur center: psaC (4525168).

[Other genes on the map]
* 123422840: ATP synthase subunit a, chloroplastic [K02108]
* 123448996: F-type H+-transporting ATPase subunit b [K02109]
* atpF (4525126): F-type H+-transporting ATPase subunit b [K02109]
* atpH (4525125): F-type H+-transporting ATPase subunit c [K02110]
* 123402736: F-type H+-transporting ATPase subunit delta [K02113]
* atpE (4525185): F-type H+-transporting ATPase subunit epsilon [K02114]
* 123425909: F-type H+-transporting ATPase subunit gamma [K02115]
* petA (4525192): apocytochrome f [K02634]
* petB (4525079): cytochrome b6 [K02635]
* petD (4525080): cytochrome b6-f complex subunit 4 [K02637]
* 123411665: plastocyanin [K02638]
* petG (4525057): cytochrome b6-f complex subunit 5 [K02640]
* 123452874: photosystem I subunit II [K02692]
* 123453065: photosystem I subunit IV [K02693]
* 123452500: photosystem I subunit III [K02694]
* 123450083: photosystem I subunit VI [K02695]
* psaI (4525189): photosystem I subunit VIII [K02696]
* psaJ (4525069): photosystem I subunit IX [K02697]
* 123426271: photosystem I subunit X [K02698]
* 123442593: photosystem I subunit XI [K02699]
* 123424775: photosystem I subunit PsaN [K02701]
* psbB (4525075): photosystem II CP47 chlorophyll apoprotein [K02704]
* psbE (4525055): photosystem II cytochrome b559 subunit alpha [K02707]
* psbF (4525054): photosystem II cytochrome b559 subunit beta [K02708]
* psbH (4525078): photosystem II PsbH protein [K02709]
* psbK (4525148): photosystem II PsbK protein [K02712]
* psbT (4525076): photosystem II PsbT protein [K02718]
* 123411185: photosystem II PsbY protein [K02723]
* 123444787: photosystem II 22kDa protein [K03542]
* 123448714: photosystem II Psb27 protein [K08902]
* 123429836: cytochrome c6 [K08906]

[Modules complete in this genome]
* F-type ATPase, prokaryotes and chloroplasts (M00157)
* Photosystem II (M00161)
